Organism: Chenopodium quinoa
Source: MapMan bin assignment (MapMan store resource 546)

Genes assigned to this bin (4):
aur62008886-ra, aur62013484-ra, aur62026788-ra, aur62031822-ra

MapMan bin: Carbohydrate metabolism > fermentation > acetic acid biosynthesis > alcohol dehydrogenase (ADH)
Identifier: 3.11.1.2
Parent bin: Carbohydrate metabolism > fermentation > acetic acid biosynthesis
